Organism: Calonectris borealis. Proteins placed by automatic annotation (unreviewed entries).

Sub-pathway: betaine aldehyde from choline (cytochrome c reductase route)
Step 1 of 1: choline dehydrogenase (EC 1.1.99.1). Genes: Chdh (CALBOR_R03718, A0A7L3XE81)
  choline + A = betaine aldehyde + AH2 [RHEA:17433]

Pathway: betaine biosynthesis via choline pathway (amine and polyamine biosynthesis) in Calonectris borealis.
